Carbohydrates and related molecules in Saccharopolyspora rectivirgula DSM 43747
Subsystem of EMBL GEMs Saccharopolyspora rectivirgula DSM 43747, a genome-scale metabolic model of Saccharopolyspora rectivirgula DSM 43747. It holds 5 reactions and 5 genes.
The model file names no subsystems; reactions are grouped by the subsystem or pathway that their identifiers have in BiGG, VMH, KEGG or MetaCyc, so a group may be only a fragment of its pathway.

1. Aldehyde dehydrogenase  propanal  NAD
   H2O + NAD+ + Propanal → 2 H+ + NADH + Propionate (n-C3:0)  (cytosol)
   Genes: WP_029719359.1 or WP_029721588.1

2. Aldehyde dehydrogenase  aminoacetaldehyde  NAD
   H2O + NAD+ + Aminoacetaldehyde → Glycine + H+ + NADH  (cytosol)
   Genes: WP_029719359.1 or WP_029721588.1

3. Aldehyde dehydrogenase  hexanal  NAD, EC 1.2.1.3, 1.2.1.36, 1.2.1.48
   H2O + NAD+ + Hexanal → 2 H+ + Hexanoate (n-C6:0) + NADH  (cytosol)
   Genes: WP_029719359.1 or WP_029721588.1

4. Arabinose reductase, EC 1.1.1.2, 1.1.1.21
   L-Arabinose + H+ + NADPH ⇌ NADP+ + L Arabinitol  (cytosol)
   Genes: WP_029721672.1 or WP_029722623.1

5. Gluconokinase, EC 2.7.1.12
   ATP + D Gluconate → 6-Phospho-D-gluconate + ADP + H+  (cytosol)
   Genes: WP_029721922.1

Genes: WP_029719359.1, WP_029721588.1, WP_029721672.1, WP_029722623.1, WP_029721922.1